Organism: Thiopseudomonas alkaliphila. Proteins placed by automatic annotation (unreviewed entries).

Sub-pathway: lipid IV(A) from (3R)-3-hydroxytetradecanoyl-[acyl-carrier-protein] and UDP-N-acetyl-alpha-D-glucosamine
Step 1 of 6: acyl-[acyl-carrier-protein]--UDP-N-acetylglucosamine O-acyltransferase (EC 2.3.1.129). Genes: lpxA (AKN88_02030, A0A0K1XBY7)
  a (3R)-hydroxyacyl-[ACP] + UDP-N-acetyl-alpha-D-glucosamine = a UDP-3-O-[(3R)-3-hydroxyacyl]-N-acetyl-alpha-D-glucosamine + holo-[ACP] [RHEA:67812]
Step 2 of 6: UDP-3-O-acyl-N-acetylglucosamine deacetylase (EC 3.5.1.108). Genes: lpxC (AKN88_09890, A0A0K1XGA4)
  a UDP-3-O-[(3R)-3-hydroxyacyl]-N-acetyl-alpha-D-glucosamine + H2O = a UDP-3-O-[(3R)-3-hydroxyacyl]-alpha-D-glucosamine + acetate [RHEA:67816]
Step 4 of 6: UDP-2,3-diacylglucosamine diphosphatase (EC 3.6.1.54). Genes: lpxH (AKN88_01505, A0A0K1XBX5)
  UDP-2-N,3-O-bis[(3R)-3-hydroxytetradecanoyl]-alpha-D-glucosamine + H2O = 2-N,3-O-bis[(3R)-3-hydroxytetradecanoyl]-alpha-D-glucosaminyl 1-phosphate + UMP + 2 H(+) [RHEA:25213]
Step 6 of 6: tetraacyldisaccharide 4'-kinase (EC 2.7.1.130). Genes: lpxK (AKN88_02280, A0A0K1XC30)
  a lipid A disaccharide + ATP = a lipid IVA + ADP + H(+) [RHEA:67840]

Pathway: lipid IV(A) biosynthesis (glycolipid biosynthesis) in Thiopseudomonas alkaliphila.
